AGORA2 Campylobacter lari RM2100: Exchange/demand reaction
Organism: Campylobacter lari RM2100
113 reactions and 100 genes.

- ATP + H2O -> ADP + H+ + phosphate in the cytosol. Demand for ATP, Cytosolic, no gene assigned. MetaNetX MNXR892.
- -> DNA replication in the cytosol. DNA replication, encoded by unknown genes and g.726.peg.64 and g.726.peg.823 and unknown genes and g.726.peg.291 and unknown gene and (g.726.peg.336 or g.726.peg.1535) and g.726.peg.1307 and (g.726.peg.6 or g.726.peg.329 or g.726.peg.996) and unknown genes and g.726.peg.1093 and g.726.peg.1505 and unknown gene and g.726.peg.853 and g.726.peg.193 and g.726.peg.196.
- -> Protein biosynthesis in the cytosol. Protein biosynthesis, encoded by g.726.peg.570 and g.726.peg.1084 and g.726.peg.1298 and g.726.peg.1423 and g.726.peg.605 and g.726.peg.1595 and g.726.peg.1412 and g.726.peg.1372 and g.726.peg.1052 and g.726.peg.799 and g.726.peg.1446 and g.726.peg.1168 and g.726.peg.449 and g.726.peg.1140 and g.726.peg.494 and g.726.peg.305 and g.726.peg.1263 and g.726.peg.1466 and unknown gene and g.726.peg.746 and g.726.peg.1025 and g.726.peg.378 and g.726.peg.1248 and g.726.peg.303 and g.726.peg.1226 and g.726.peg.44 and g.726.peg.1150 and g.726.peg.26 and g.726.peg.1305 and g.726.peg.1441 and g.726.peg.1545 and g.726.peg.1434 and g.726.peg.1395 and g.726.peg.1241 and g.726.peg.634 and g.726.peg.1113 and g.726.peg.1353 and g.726.peg.1574 and g.726.peg.624 and g.726.peg.437 and unknown gene and g.726.peg.1237 and g.726.peg.1041 and g.726.peg.971 and g.726.peg.506 and g.726.peg.1027 and g.726.peg.1337 and g.726.peg.1275 and g.726.peg.780 and g.726.peg.1172 and g.726.peg.1537 and g.726.peg.78 and g.726.peg.1490 and g.726.peg.678 and g.726.peg.1532 and g.726.peg.754 and g.726.peg.675 and g.726.peg.1562 and g.726.peg.617 and g.726.peg.775 and g.726.peg.251 and g.726.peg.1493 and unknown gene and g.726.peg.636 and g.726.peg.1067 and g.726.peg.1154 and g.726.peg.1078 and g.726.peg.24 and g.726.peg.430 and g.726.peg.1435 and g.726.peg.645 and g.726.peg.1549 and g.726.peg.604 and g.726.peg.1211 and g.726.peg.76 and g.726.peg.1016 and g.726.peg.1486.
- -> RNA transcription in the cytosol. RNA transcription, encoded by unknown gene and g.726.peg.1230 and (g.726.peg.651 or g.726.peg.1469) and g.726.peg.98 and g.726.peg.876 and g.726.peg.991 and g.726.peg.1357 and unknown gene and g.726.peg.1035 and g.726.peg.1061 and g.726.peg.984 and g.726.peg.1385 and g.726.peg.342.
Boundary reactions, cytosol, leaves the system: 4-Hydroxy-benzyl alcohol; 5-deoxyribose; S-Adenosyl-4-methylthio-2-oxobutanoate; Sodium; Biotin; 5-Deoxyadenosine; L-homocysteine; KDO(2)-lipid IV(A) with laurate; [ThiS protein].
Boundary reactions, cytosol, both ways: 4,5-dihydroxy-2,3-pentanedione; Produced biomass; Sulfur; Thiocarboxy-[ThiS protein].
Boundary reactions, extracellular space, both ways: meso-2,6-Diaminoheptanedioate; 2-Demethylmenaquinone 8; 7-Aminoclonazepam; Acetate; L-alanyl-L-aspartate; L-alanyl-L-glutamine; L-alanyl-L-glutamate; L-alanylglycine; L-alanyl-L-histidine; L-alanyl-L-leucine; L-alanyl-L-threonine; 7-Amino Nitrozepam; D-Arabinose; L-asparagine; L-aspartate; calcium(2+); L-cysteinylglycine; Chloramphenicol; Choline; Chloride; Carbon dioxide; Co2+; cytosine; Cu2+; Clonazepam; Dimethyl sulfide; Dimethyl sulfoxide; Fe2+; Fe3+; glycolaldehyde; L-glutamate; Glycyl-L-asparagine; Glycyl-L-aspartate; Gly-Cys; Glycyl-L-glutamine; Glycyl-L-glutamate; Glycylleucine; Glycyl-L-methionine; Glycylphenylalanine; Glycylproline; Glycyl-L-tyrosine; Guanine; proton; Water; Hypoxanthine; L-isoleucine; potassium; L-lactate; L-leucine; methanol; D-Methionine; L-methionine; L-methionyl-L-alanine; L-Methionine Sulfoxide; magnesium; Mn2+; Menaquinone 8; Sodium; Nicotinate; Nitrosochloramphenicol; Ammonium; Nitrite; Nitrate; Nitrazepam, Benzalin, Neozepam; O2; octadecanoate (n-C18:0); Ornithine; p-Cresol; L-phenylalanine; Protoheme; hydrogenphosphate; Pimelate; (R)-Pantothenate; Diphosphate; L-proline; Putrescine; Pyridoxamine; Pyridoxal; Pyridoxine; Ubiquinone-8; Riboflavin; L-serine; Siroheme; sulfate; Spermidine; Succinate; Thymidine; trimethylamine; Trimethylamine N-oxide; L-tryptophan; tetradecanoate (n-C14:0); uracil; Uridine; L-valine; Xanthine; Zinc.

Genes: g.726.peg.64, g.726.peg.823, g.726.peg.291, g.726.peg.336, g.726.peg.1535, g.726.peg.1307, g.726.peg.6, g.726.peg.329, g.726.peg.996, g.726.peg.1093, g.726.peg.1505, g.726.peg.853, g.726.peg.193, g.726.peg.196, g.726.peg.570, g.726.peg.1084, g.726.peg.1298, g.726.peg.1423, g.726.peg.605, g.726.peg.1595, g.726.peg.1412, g.726.peg.1372, g.726.peg.1052, g.726.peg.799, g.726.peg.1446, g.726.peg.1168, g.726.peg.449, g.726.peg.1140, g.726.peg.494, g.726.peg.305, g.726.peg.1263, g.726.peg.1466, g.726.peg.746, g.726.peg.1025, g.726.peg.378, g.726.peg.1248, g.726.peg.303, g.726.peg.1226, g.726.peg.44, g.726.peg.1150, g.726.peg.26, g.726.peg.1305, g.726.peg.1441, g.726.peg.1545, g.726.peg.1434, g.726.peg.1395, g.726.peg.1241, g.726.peg.634, g.726.peg.1113, g.726.peg.1353, g.726.peg.1574, g.726.peg.624, g.726.peg.437, g.726.peg.1237, g.726.peg.1041, g.726.peg.971, g.726.peg.506, g.726.peg.1027, g.726.peg.1337, g.726.peg.1275, g.726.peg.780, g.726.peg.1172, g.726.peg.1537, g.726.peg.78, g.726.peg.1490, g.726.peg.678, g.726.peg.1532, g.726.peg.754, g.726.peg.675, g.726.peg.1562, g.726.peg.617, g.726.peg.775, g.726.peg.251, g.726.peg.1493, g.726.peg.636, g.726.peg.1067, g.726.peg.1154, g.726.peg.1078, g.726.peg.24, g.726.peg.430, g.726.peg.1435, g.726.peg.645, g.726.peg.1549, g.726.peg.604, g.726.peg.1211, g.726.peg.76, g.726.peg.1016, g.726.peg.1486, g.726.peg.1230, g.726.peg.651, g.726.peg.1469, g.726.peg.98, g.726.peg.876, g.726.peg.991, g.726.peg.1357, g.726.peg.1035, g.726.peg.1061, g.726.peg.984, g.726.peg.1385, g.726.peg.342